EMBL GEMs Nitrosospira multiformis ATCC 25196: Fatty acid activation
Organism: Nitrosospira multiformis ATCC 25196
5 reactions and 2 genes.
The model file names no subsystems; reactions are grouped by the subsystem or pathway that their identifiers have in BiGG, VMH, KEGG or MetaCyc, so a group may be only a fragment of its pathway.

1. Fatty acid  CoA ligase  hexadecanoate (FACOAL160), EC 6.2.1.3
   ATP + Coenzyme A + Hexadecanoate (n-C16:0) → AMP + Palmitoyl-CoA (n-C16:0CoA) + Diphosphate  (cytosol)
   Genes: WP_011379459.1 or WP_011379593.1

2. Fatty acid  CoA ligase  hexadecenoate (FACOAL161)
   ATP + Coenzyme A + Hexadecenoate (n-C16:1) → AMP + Hexadecenoyl-CoA (n-C16:1CoA) + Diphosphate  (cytosol)
   Genes: WP_011379593.1

3. Fatty acid  CoA ligase  octadecanoate (FACOAL180), EC 6.2.1.3
   ATP + Coenzyme A + Octadecanoate (n-C18:0) → AMP + Diphosphate + Stearoyl-CoA (n-C18:0CoA)  (cytosol)
   Genes: WP_011379593.1

4. Fatty acid  CoA ligase  octadecenoate (FACOAL181)
   ATP + Coenzyme A + Octadecenoate (n-C18:1) → AMP + Octadecenoyl-CoA (n-C18:1CoA) + Diphosphate  (cytosol)
   Genes: WP_011379593.1

5. Fatty-acid--CoA ligase (octanoate) (FACOAL80), EC 6.2.1.3
   ATP + Coenzyme A + Octanoate (n-C8:0) → AMP + Octanoyl-CoA (n-C8:0CoA) + Diphosphate  (cytosol)
   Genes: WP_011379593.1